DNA replication - Neodiprion fabricii
KEGG pathway nfb03030
Organism: Neodiprion fabricii (Eukaryotes > Animals > Insects > Hymenoptera)
Projected from a reference pathway through KEGG orthologs, so not all of it need apply to this organism.
Class: Genetic Information Processing > Replication and repair

## Genes
  mtSSB (124185221): single-stranded DNA-binding protein, mitochondrial isoform X1 [K03111]
  RpA-70 (124183060): replication protein [K07466]
  PCNA (124176077): proliferating cell nuclear antigen [K04802]
  Dna2 (124178451): DNA replication ATP-dependent helicase/nuclease DNA2 isoform X1 [K10742; EC 5.6.2.3, 3.1.-.-]
  Fen1 (124177796): flap endonuclease 1 [K04799; EC 3.1.-.-]
  DNAlig1 (124183845): DNA ligase 1 isoform X1 [K10747; EC 6.5.1.1, 6.5.1.6, 6.5.1.7]
  DNApol-alpha180 (124182964): DNA polymerase alpha catalytic subunit [K02320; EC 2.7.7.7]
  DNApol-alpha73 (124186005): DNA polymerase alpha subunit [K02321]
  DNApol-alpha50 (124174905): DNA primase small subunit isoform X1 [K02684; EC 2.7.7.102]
  124174581: DNA primase large subunit-like [K02685]
  124174934: DNA primase large subunit-like [K02685]
  DNApol-delta (124184572): DNA polymerase delta catalytic subunit isoform X1 [K02327; EC 2.7.7.7]
  PolD2 (124181905): DNA polymerase delta subunit 2 [K02328]
  DNApol-epsilon255 (124181303): DNA polymerase epsilon catalytic subunit 1 isoform X1 [K02324; EC 2.7.7.7]
  DNApol-epsilon58 (124186839): DNA polymerase epsilon subunit 2 [K02325; EC 2.7.7.7]
  Chrac-14 (124176974): DNA polymerase epsilon subunit 3 [K02326; EC 2.7.7.7]
  PolE4 (124181187): DNA polymerase epsilon subunit 4 [K03506; EC 2.7.7.7]
  Mcm2 (124179599): DNA replication licensing factor Mcm2 [K02540; EC 5.6.2.3]
  Mcm3 (124176483): DNA replication licensing factor Mcm3 [K02541; EC 5.6.2.3]
  dpa (124182768): DNA replication licensing factor MCM4 [K02212; EC 5.6.2.3]
  Mcm5 (124186286): DNA replication licensing factor Mcm5 [K02209; EC 5.6.2.3]
  Mcm6 (124174406): DNA replication licensing factor Mcm6 [K02542; EC 5.6.2.3]
  Mcm7 (124176742): DNA replication licensing factor Mcm7 isoform X1 [K02210; EC 5.6.2.3]
  RPA2 (124178655): replication protein [K10739]
  124175983: replication protein [K10740]
  Gnf1 (124185943): replication factor [K10754]
